L-threonine biosynthesis in Propionibacterium acidifaciens F0233

Class: Amino-acid biosynthesis. Proteins placed by automatic annotation (unreviewed entries).

Sub-pathway: L-threonine from L-aspartate
Step 1 of 5: aspartate kinase (EC 2.7.2.4). Genes: HMPREF0682_0248 (U2Q9B5)
  L-aspartate + ATP = 4-phospho-L-aspartate + ADP [RHEA:23776]
Step 2 of 5: aspartate-semialdehyde dehydrogenase (EC 1.2.1.11). Genes: asd (HMPREF0682_0876, U2Q6U0)
  L-aspartate 4-semialdehyde + phosphate + NADP(+) = 4-phospho-L-aspartate + NADPH + H(+) [RHEA:24284]
Step 3 of 5: homoserine dehydrogenase (EC 1.1.1.3). Genes: hom (HMPREF0682_1488, U2QI78)
  L-homoserine + NAD(+) = L-aspartate 4-semialdehyde + NADH + H(+) [RHEA:15757]
  L-homoserine + NADP(+) = L-aspartate 4-semialdehyde + NADPH + H(+) [RHEA:15761]
Step 5 of 5: threonine synthase (EC 4.2.3.1). Genes: thrC (HMPREF0682_1362, U2QAU8)
  O-phospho-L-homoserine + H2O = L-threonine + phosphate [RHEA:10840]
